One subsystem of Gut microbiome atlas model msp_0590, a genome-scale metabolic model of unclassified Parabacteroides (metagenomic species pangenome msp_0590): 10 reactions.
The model file names no subsystems; reactions are grouped by the subsystem or pathway that their identifiers have in BiGG, VMH, KEGG or MetaCyc, so a group may be only a fragment of its pathway.

1. rxn00735, EC 1.1.1.85
   NADH + CO2 + 2-Oxobutyrate <-> NAD + D-erythro-3-Methylmalate  (cytosol)

2. rxn02751
   H2O + Citraconate <-> D-erythro-3-Methylmalate  (cytosol)

3. 3-Carboxy-3-hydroxy-4-methylpentanoate 3-methyl-2-oxobutanoate-lyase, EC 2.3.3.13, 4.1.3.12
   H2O + Acetyl-CoA + 3-Methyl-2-oxobutanoate -> CoA + H+ + 2-Isopropylmalate  (cytosol)

4. 2-Isopropylmalate hydro-lyase, EC 4.2.1.33
   2-Isopropylmalate <-> H2O + 2-Isopropylmaleate  (cytosol)

5. 3-Isopropylmalate hydro-lyase, EC 4.2.1.33
   3-Isopropylmalate <-> H2O + 2-Isopropylmaleate  (cytosol)

6. 3-Isopropylmalate:NAD+ oxidoreductase, EC 1.1.1.85
   NAD + 3-Isopropylmalate <-> NADH + H+ + 2-isopropyl-3-oxosuccinate  (cytosol)

7. (R)-2,3-Dihydroxy-3-methylpentanoate hydro-lyase, EC 4.2.1.9
   2,3-Dihydroxy-3-methylvalerate -> H2O + 3MOP  (cytosol)

8. rxn05109, EC 2.3.3.-, 2.3.1.182
   H2O + Pyruvate + Acetyl-CoA -> CoA + H+ + D-Citramalate  (cytosol)

9. (R)-2-Methylmalate hydro-lyase, EC 4.2.1.35
   D-Citramalate <-> H2O + Citraconate  (cytosol)

10. 2-aceto-2-hydroxybutanoate synthase, EC 4.1.3.18
   Pyruvate + H+ + 2-Oxobutyrate -> CO2 + 2-Aceto-2-hydroxybutanoate  (cytosol)

Subsystem: Valine, leucine and isoleucine biosynthesis